MapMan bin: Carbohydrate metabolism > oxidative pentose phosphate pathway > oxidative phase > 6-phosphogluconolactonase
Species: Spirodela polyrhiza
Database: MapMan bin assignment (PLAZA 5.0)
Identifier: 3.9.1.2
Parent bin: Carbohydrate metabolism > oxidative pentose phosphate pathway > oxidative phase

Genes assigned to this bin (2):
- Spipo11G0025100
- Spipo2G0083200
